Organism: Calypte anna. Proteins placed by automatic annotation (unreviewed entries).

Sub-pathway: UMP from uridine
Step 1 of 1: uridine/cytidine kinase (EC 2.7.1.48). Genes: N300_08366 (A0A091HYF6), N300_15670 (A0A091I965), N300_10208 (A0A091IDH3)
  uridine + ATP = UMP + ADP + H(+) [RHEA:16825]
  cytidine + ATP = CMP + ADP + H(+) [RHEA:24674]
Step 1 of 1: uridine/cytidine kinase (EC 2.7.1.48). Genes: N300_09379 (A0A091IHD8)
  cytidine + ATP = CMP + ADP + H(+) [RHEA:24674]
  uridine + ATP = UMP + ADP + H(+) [RHEA:16825]

Sub-pathway: uracil from uridine (phosphorylase route)
Step 1 of 1: uridine phosphorylase (EC 2.4.2.3); pyrimidine-nucleoside phosphorylase (EC 2.4.2.2). Genes: N300_02790 (A0A091HV27)
  uridine + phosphate = alpha-D-ribose 1-phosphate + uracil [RHEA:24388]

Pathway: UMP biosynthesis via salvage pathway (pyrimidine metabolism) in Calypte anna.
